Pathway: Fatty acid biosynthesis - Anaplasma marginale Florida
KEGG pathway amf00061
Organism: Anaplasma marginale Florida (Prokaryotes > Bacteria > Alphaproteobacteria > Anaplasma)
Genes are placed on KEGG's reference pathway by orthology. The organism may not use every step.
Class: Metabolism > Lipid metabolism

[Fatty acid biosynthesis, elongation (module M00083, complete in this genome)]
(1) Acetyl-[acyl-carrier protein] + Malonyl-[acyl-carrier protein] => Acetoacetyl-[acp]. Acetyl-[acyl-carrier protein] + Malonyl-[acyl-carrier protein] <=> Acetoacetyl-[acp] + CO2 + Acyl-carrier protein (R04355, EC 2.3.1.179). Catalysed by 3-oxoacyl-[acyl-carrier-protein] synthase II: fabB (AMF_252).
(2) Acetoacetyl-[acp] <=> (3R)-3-Hydroxybutanoyl-[acyl-carrier protein]. (3R)-3-Hydroxybutanoyl-[acyl-carrier protein] + NADP+ <=> Acetoacetyl-[acp] + NADPH + H+ (R04533, EC 1.1.1.100). Catalysed by 3-oxoacyl-[acyl-carrier protein] reductase: fabG (AMF_436).
(3) (3R)-3-Hydroxybutanoyl-[acyl-carrier protein] <=> But-2-enoyl-[acyl-carrier protein]. (3R)-3-Hydroxybutanoyl-[acyl-carrier protein] <=> But-2-enoyl-[acyl-carrier protein] + H2O (R04428, EC 4.2.1.59). Catalysed by 3-hydroxyacyl-[acyl-carrier-protein] dehydratase: fabZ (AMF_830).
(4) But-2-enoyl-[acyl-carrier protein] <=> Butyryl-[acp]. Butyryl-[acp] + NAD+ <=> But-2-enoyl-[acyl-carrier protein] + NADH + H+ (R04429, EC 1.3.1.9). Catalysed by enoyl-[acyl-carrier protein] reductase I: fab1 (AMF_313); enoyl-[acyl-carrier protein] reductase II: fabK (AMF_172). Alternatively: Butyryl-[acp] + NADP+ <=> But-2-enoyl-[acyl-carrier protein] + NADPH + H+ (R04430, EC 1.3.1.10). Catalysed by enoyl-[acyl-carrier protein] reductase I: fab1.
(5) Butyryl-[acp] + Malonyl-[acyl-carrier protein] => 3-Oxohexanoyl-[acp]. Butyryl-[acp] + Malonyl-[acyl-carrier protein] <=> 3-Oxohexanoyl-[acp] + CO2 + Acyl-carrier protein (R04952, EC 2.3.1.179). Catalysed by 3-oxoacyl-[acyl-carrier-protein] synthase II: fabB.
(6) 3-Oxohexanoyl-[acp] <=> (3R)-3-Hydroxyhexanoyl-[acyl-carrier protein]. (3R)-3-Hydroxyhexanoyl-[acyl-carrier protein] + NADP+ <=> 3-Oxohexanoyl-[acp] + NADPH + H+ (R04953, EC 1.1.1.100). Catalysed by 3-oxoacyl-[acyl-carrier protein] reductase: fabG.
(7) (3R)-3-Hydroxyhexanoyl-[acyl-carrier protein] <=> trans-Hex-2-enoyl-[acp]. (3R)-3-Hydroxyhexanoyl-[acyl-carrier protein] <=> trans-Hex-2-enoyl-[acp] + H2O (R04954, EC 4.2.1.59). Catalysed by 3-hydroxyacyl-[acyl-carrier-protein] dehydratase: fabZ.
(8) trans-Hex-2-enoyl-[acp] <=> Hexanoyl-[acp]. Hexanoyl-[acp] + NAD+ <=> trans-Hex-2-enoyl-[acp] + NADH + H+ (R04955, EC 1.3.1.9). Catalysed by enoyl-[acyl-carrier protein] reductase I: fab1; enoyl-[acyl-carrier protein] reductase II: fabK. Alternatively: Hexanoyl-[acp] + NADP+ <=> trans-Hex-2-enoyl-[acp] + NADPH + H+ (R04956, EC 1.3.1.10). Catalysed by enoyl-[acyl-carrier protein] reductase I: fab1.
(9) Hexanoyl-[acp] + Malonyl-[acyl-carrier protein] => 3-Oxooctanoyl-[acp]. Hexanoyl-[acp] + Malonyl-[acyl-carrier protein] <=> 3-Oxooctanoyl-[acp] + CO2 + Acyl-carrier protein (R04957, EC 2.3.1.179). Catalysed by 3-oxoacyl-[acyl-carrier-protein] synthase II: fabB.
(10) 3-Oxooctanoyl-[acp] <=> (3R)-3-Hydroxyoctanoyl-[acyl-carrier protein]. (3R)-3-Hydroxyoctanoyl-[acyl-carrier protein] + NADP+ <=> 3-Oxooctanoyl-[acp] + NADPH + H+ (R04536, EC 1.1.1.100). Catalysed by 3-oxoacyl-[acyl-carrier protein] reductase: fabG.
(11) (3R)-3-Hydroxyoctanoyl-[acyl-carrier protein] <=> trans-Oct-2-enoyl-[acp]. (3R)-3-Hydroxyoctanoyl-[acyl-carrier protein] <=> trans-Oct-2-enoyl-[acp] + H2O (R04537, EC 4.2.1.59). Catalysed by 3-hydroxyacyl-[acyl-carrier-protein] dehydratase: fabZ.
(12) trans-Oct-2-enoyl-[acp] <=> Octanoyl-[acp]. Octanoyl-[acp] + NAD+ <=> trans-Oct-2-enoyl-[acp] + NADH + H+ (R04958, EC 1.3.1.9). Catalysed by enoyl-[acyl-carrier protein] reductase I: fab1; enoyl-[acyl-carrier protein] reductase II: fabK. Alternatively: Octanoyl-[acp] + NADP+ <=> trans-Oct-2-enoyl-[acp] + NADPH + H+ (R04959, EC 1.3.1.10). Catalysed by enoyl-[acyl-carrier protein] reductase I: fab1.
(13) Octanoyl-[acp] + Malonyl-[acyl-carrier protein] => 3-Oxodecanoyl-[acp]. Octanoyl-[acp] + Malonyl-[acyl-carrier protein] <=> 3-Oxodecanoyl-[acp] + CO2 + Acyl-carrier protein (R04960, EC 2.3.1.179). Catalysed by 3-oxoacyl-[acyl-carrier-protein] synthase II: fabB.
(14) 3-Oxodecanoyl-[acp] <=> (3R)-3-Hydroxydecanoyl-[acyl-carrier protein]. (3R)-3-Hydroxydecanoyl-[acyl-carrier protein] + NADP+ <=> 3-Oxodecanoyl-[acp] + NADPH (R04534, EC 1.1.1.100). Catalysed by 3-oxoacyl-[acyl-carrier protein] reductase: fabG.
(15) (3R)-3-Hydroxydecanoyl-[acyl-carrier protein] <=> trans-Dec-2-enoyl-[acp]. (3R)-3-Hydroxydecanoyl-[acyl-carrier protein] <=> trans-Dec-2-enoyl-[acp] + H2O (R04535, EC 4.2.1.59). Catalysed by 3-hydroxyacyl-[acyl-carrier-protein] dehydratase: fabZ.
(16) trans-Dec-2-enoyl-[acp] <=> Decanoyl-[acp]. Decanoyl-[acp] + NAD+ <=> trans-Dec-2-enoyl-[acp] + NADH + H+ (R04961, EC 1.3.1.9). Catalysed by enoyl-[acyl-carrier protein] reductase I: fab1; enoyl-[acyl-carrier protein] reductase II: fabK. Alternatively: Decanoyl-[acp] + NADP+ <=> trans-Dec-2-enoyl-[acp] + NADPH + H+ (R04962, EC 1.3.1.10). Catalysed by enoyl-[acyl-carrier protein] reductase I: fab1.
(17) Decanoyl-[acp] + Malonyl-[acyl-carrier protein] => 3-Oxododecanoyl-[acp]. Decanoyl-[acp] + Malonyl-[acyl-carrier protein] <=> 3-Oxododecanoyl-[acp] + CO2 + Acyl-carrier protein (R04963, EC 2.3.1.179). Catalysed by 3-oxoacyl-[acyl-carrier-protein] synthase II: fabB.
(18) 3-Oxododecanoyl-[acp] <=> (3R)-3-Hydroxydodecanoyl-[acyl-carrier protein]. (3R)-3-Hydroxydodecanoyl-[acyl-carrier protein] + NADP+ <=> 3-Oxododecanoyl-[acp] + NADPH + H+ (R04964, EC 1.1.1.100). Catalysed by 3-oxoacyl-[acyl-carrier protein] reductase: fabG.
(19) (3R)-3-Hydroxydodecanoyl-[acyl-carrier protein] <=> trans-Dodec-2-enoyl-[acp]. (3R)-3-Hydroxydodecanoyl-[acyl-carrier protein] <=> trans-Dodec-2-enoyl-[acp] + H2O (R04965, EC 4.2.1.59). Catalysed by 3-hydroxyacyl-[acyl-carrier-protein] dehydratase: fabZ.
(20) trans-Dodec-2-enoyl-[acp] <=> Dodecanoyl-[acyl-carrier protein]. Dodecanoyl-[acyl-carrier protein] + NAD+ <=> trans-Dodec-2-enoyl-[acp] + NADH + H+ (R04724, EC 1.3.1.9). Catalysed by enoyl-[acyl-carrier protein] reductase I: fab1; enoyl-[acyl-carrier protein] reductase II: fabK. Alternatively: Dodecanoyl-[acyl-carrier protein] + NADP+ <=> trans-Dodec-2-enoyl-[acp] + NADPH + H+ (R04725, EC 1.3.1.10). Catalysed by enoyl-[acyl-carrier protein] reductase I: fab1.
(21) Dodecanoyl-[acyl-carrier protein] + Malonyl-[acyl-carrier protein] => 3-Oxotetradecanoyl-[acp]. Dodecanoyl-[acyl-carrier protein] + Malonyl-[acyl-carrier protein] <=> 3-Oxotetradecanoyl-[acp] + CO2 + Acyl-carrier protein (R04726, EC 2.3.1.179). Catalysed by 3-oxoacyl-[acyl-carrier-protein] synthase II: fabB.
(22) 3-Oxotetradecanoyl-[acp] <=> (3R)-3-Hydroxytetradecanoyl-[acyl-carrier protein]. (3R)-3-Hydroxytetradecanoyl-[acyl-carrier protein] + NADP+ <=> 3-Oxotetradecanoyl-[acp] + NADPH + H+ (R04566, EC 1.1.1.100). Catalysed by 3-oxoacyl-[acyl-carrier protein] reductase: fabG.
(23) (3R)-3-Hydroxytetradecanoyl-[acyl-carrier protein] <=> trans-Tetradec-2-enoyl-[acp]. (3R)-3-Hydroxytetradecanoyl-[acyl-carrier protein] <=> trans-Tetradec-2-enoyl-[acp] + H2O (R04568, EC 4.2.1.59). Catalysed by 3-hydroxyacyl-[acyl-carrier-protein] dehydratase: fabZ.
(24) trans-Tetradec-2-enoyl-[acp] <=> Tetradecanoyl-[acp]. Tetradecanoyl-[acp] + NAD+ <=> trans-Tetradec-2-enoyl-[acp] + NADH + H+ (R04966, EC 1.3.1.9). Catalysed by enoyl-[acyl-carrier protein] reductase I: fab1; enoyl-[acyl-carrier protein] reductase II: fabK. Alternatively: Tetradecanoyl-[acp] + NADP+ <=> trans-Tetradec-2-enoyl-[acp] + NADPH + H+ (R04967, EC 1.3.1.10). Catalysed by enoyl-[acyl-carrier protein] reductase I: fab1.
(25) Tetradecanoyl-[acp] + Malonyl-[acyl-carrier protein] => 3-Oxohexadecanoyl-[acp]. Tetradecanoyl-[acp] + Malonyl-[acyl-carrier protein] <=> 3-Oxohexadecanoyl-[acp] + CO2 + Acyl-carrier protein (R04968, EC 2.3.1.179). Catalysed by 3-oxoacyl-[acyl-carrier-protein] synthase II: fabB.
(26) 3-Oxohexadecanoyl-[acp] <=> (3R)-3-Hydroxypalmitoyl-[acyl-carrier protein]. (3R)-3-Hydroxypalmitoyl-[acyl-carrier protein] + NADP+ <=> 3-Oxohexadecanoyl-[acp] + NADPH + H+ (R04543, EC 1.1.1.100). Catalysed by 3-oxoacyl-[acyl-carrier protein] reductase: fabG.
(27) (3R)-3-Hydroxypalmitoyl-[acyl-carrier protein] <=> trans-Hexadec-2-enoyl-[acp]. (3R)-3-Hydroxypalmitoyl-[acyl-carrier protein] <=> trans-Hexadec-2-enoyl-[acp] + H2O (R04544, EC 4.2.1.59). Catalysed by 3-hydroxyacyl-[acyl-carrier-protein] dehydratase: fabZ.
(28) trans-Hexadec-2-enoyl-[acp] <=> Hexadecanoyl-[acp]. Hexadecanoyl-[acp] + NAD+ <=> trans-Hexadec-2-enoyl-[acp] + NADH + H+ (R04969, EC 1.3.1.9). Catalysed by enoyl-[acyl-carrier protein] reductase I: fab1; enoyl-[acyl-carrier protein] reductase II: fabK. Alternatively: Hexadecanoyl-[acp] + NADP+ <=> trans-Hexadec-2-enoyl-[acp] + NADPH + H+ (R04970, EC 1.3.1.10). Catalysed by enoyl-[acyl-carrier protein] reductase I: fab1.

[Fatty acid biosynthesis, initiation (module M00082, partly present)]
(1) Acetyl-CoA <=> Malonyl-CoA. Reaction R00742. No gene is listed for this step.
(2) Malonyl-CoA => Malonyl-[acyl-carrier protein]. Malonyl-CoA + Acyl-carrier protein <=> CoA + Malonyl-[acyl-carrier protein] (R01626, EC 2.3.1.39). Catalysed by [acyl-carrier-protein] S-malonyltransferase: fabD (AMF_077).
(3) From the substrate of step 1: Acetyl-CoA => Acetyl-[acyl-carrier protein]. Reaction R01624. No gene is listed for this step.
(4) Acetyl-[acyl-carrier protein] + Malonyl-[acyl-carrier protein] => Acetoacetyl-[acp]. Reaction R04355 (fabB), as in step 1 of module M00083.
- Alternative to steps 3-4: Acetyl-CoA + Malonyl-[acyl-carrier protein] => Acetoacetyl-[acp]. Acetyl-CoA + Malonyl-[acyl-carrier protein] <=> Acetoacetyl-[acp] + CoA + CO2 (R10707, EC 2.3.1.180). Catalysed by 3-oxoacyl-[acyl-carrier-protein] synthase III: fabH (AMF_651).

[Further reactions]
- Acyl-[acyl-carrier protein] + Malonyl-[acyl-carrier protein] => 3-Oxoacyl-[acyl-carrier protein]. Acyl-[acyl-carrier protein] + Malonyl-[acyl-carrier protein] <=> 3-Oxoacyl-[acyl-carrier protein] + CO2 + Acyl-carrier protein (R02768, EC 2.3.1.179). Catalysed by 3-oxoacyl-[acyl-carrier-protein] synthase II: fabB.
- 3-Oxoacyl-[acyl-carrier protein] <=> (3R)-3-Hydroxyacyl-[acyl-carrier protein]. (3R)-3-Hydroxyacyl-[acyl-carrier protein] + NADP+ <=> 3-Oxoacyl-[acyl-carrier protein] + NADPH + H+ (R02767, EC 1.1.1.100). Catalysed by 3-oxoacyl-[acyl-carrier protein] reductase: fabG.
- (3R)-3-Hydroxyacyl-[acyl-carrier protein] <=> trans-2,3-Dehydroacyl-[acyl-carrier protein]. (3R)-3-Hydroxyacyl-[acyl-carrier protein] <=> trans-2,3-Dehydroacyl-[acyl-carrier protein] + H2O (R10208, EC 4.2.1.59). Catalysed by 3-hydroxyacyl-[acyl-carrier-protein] dehydratase: fabZ.
- trans-2,3-Dehydroacyl-[acyl-carrier protein] <=> Acyl-[acyl-carrier protein]. Acyl-[acyl-carrier protein] + NAD+ <=> trans-2,3-Dehydroacyl-[acyl-carrier protein] + NADH + H+ (R01403, EC 1.3.1.9). Catalysed by enoyl-[acyl-carrier protein] reductase I: fab1; enoyl-[acyl-carrier protein] reductase II: fabK.
- trans-2,3-Dehydroacyl-[acyl-carrier protein] <=> Acyl-[acyl-carrier protein]. Acyl-[acyl-carrier protein] + NADP+ <=> trans-2,3-Dehydroacyl-[acyl-carrier protein] + NADPH + H+ (R01404, EC 1.3.1.10). Catalysed by enoyl-[acyl-carrier protein] reductase I: fab1.
- Hexadecanoyl-[acp] + Malonyl-[acyl-carrier protein] => 3-Oxostearoyl-[acp]. Hexadecanoyl-[acp] + Malonyl-[acyl-carrier protein] <=> 3-Oxostearoyl-[acp] + Acyl-carrier protein + CO2 (R07762, EC 2.3.1.179). Catalysed by 3-oxoacyl-[acyl-carrier-protein] synthase II: fabB.
- 3-Oxostearoyl-[acp] <=> (3R)-3-Hydroxyoctadecanoyl-[acyl-carrier protein]. 3-Oxostearoyl-[acp] + NADPH + H+ <=> (3R)-3-Hydroxyoctadecanoyl-[acyl-carrier protein] + NADP+ (R07763, EC 1.1.1.100). Catalysed by 3-oxoacyl-[acyl-carrier protein] reductase: fabG.
- (3R)-3-Hydroxyoctadecanoyl-[acyl-carrier protein] <=> (2E)-Octadecenoyl-[acp]. (3R)-3-Hydroxyoctadecanoyl-[acyl-carrier protein] <=> (2E)-Octadecenoyl-[acp] + H2O (R07764, EC 2.3.1.-, 4.2.1.-). Catalysed by 3-hydroxyacyl-[acyl-carrier-protein] dehydratase: fabZ.
- (2E)-Octadecenoyl-[acp] <=> Octadecanoyl-[acyl-carrier protein]. (2E)-Octadecenoyl-[acp] + NADH + H+ <=> Octadecanoyl-[acyl-carrier protein] + NAD+ (R07765, EC 1.3.1.9). Catalysed by enoyl-[acyl-carrier protein] reductase I: fab1; enoyl-[acyl-carrier protein] reductase II: fabK.

[Modules complete in this genome]
- Fatty acid biosynthesis, elongation (M00083)
